L-threonine degradation via oxydo-reductase pathway in Calditerricola satsumensis

Class: Amino-acid degradation. Proteins placed by automatic annotation (unreviewed entries).

Sub-pathway: glycine from L-threonine
Step 1 of 2: L-threonine 3-dehydrogenase (EC 1.1.1.103). Genes: tdh (GCM10007043_06480, A0A8J3BBF0)
  L-threonine + NAD(+) = (2S)-2-amino-3-oxobutanoate + NADH + H(+) [RHEA:13161]
